Pyridoxal 5'-phosphate biosynthesis in Cellulomonas aerilata

Class: Cofactor biosynthesis. Proteins placed by automatic annotation (unreviewed entries).

Member: pyridoxal 5'-phosphate synthase (glutamine hydrolyzing) (EC 4.3.3.6). Genes: pdxS (CAE01nite_10830, A0A512DA54)
  aldehydo-D-ribose 5-phosphate + D-glyceraldehyde 3-phosphate + L-glutamine = pyridoxal 5'-phosphate + L-glutamate + phosphate + 3 H2O + H(+) [RHEA:31507]
Member: pyridoxal 5'-phosphate synthase (glutamine hydrolyzing) (EC 4.3.3.6); glutaminase (EC 3.5.1.2). Genes: pdxT (CAE01nite_10850, A0A512DAU4)
  aldehydo-D-ribose 5-phosphate + D-glyceraldehyde 3-phosphate + L-glutamine = pyridoxal 5'-phosphate + L-glutamate + phosphate + 3 H2O + H(+) [RHEA:31507]
  L-glutamine + H2O = L-glutamate + NH4(+) [RHEA:15889]
